Redox homeostasis > enzymatic reactive oxygen scavenging > catalase
Quercus lobata, MapMan bin assignment (PLAZA 5.0)

Identifier: 10.2.2
Parent bin: Redox homeostasis > enzymatic reactive oxygen scavenging

Genes assigned to this bin (2):
- LOC115974638 (catalase isozyme 3-like)
- LOC115974639 (catalase isozyme 1)
